A KEGG organism pathway
Organism: Maricurvus nonylphenolicus (Prokaryotes > Bacteria > other Gammaproteobacteria > Maricurvus)
Derived from the reference map by orthology, which does not show that the pathway is active here.
Only part of this genome's gene assignments is listed here.

[Reactions]
* 4-Hydroxy-2-oxopentanoate => Acetaldehyde. Acetaldehyde + Pyruvate <=> 4-Hydroxy-2-oxopentanoate (R00750, EC 4.1.3.39). Catalysed by 4-hydroxy 2-oxovalerate aldolase: dmpG (R50073_13380).
* Acetaldehyde <=> Acetyl-CoA. Acetaldehyde + CoA + NAD+ <=> Acetyl-CoA + NADH + H+ (R00228, EC 1.2.1.10). Catalysed by acetaldehyde dehydrogenase: mhpF (R50073_13370).
* Phenylpyruvate <=> L-Phenylalanine. L-Phenylalanine + 2-Oxoglutarate <=> Phenylpyruvate + L-Glutamate (R00694, EC 2.6.1.1). Catalysed by aspartate aminotransferase: R50073_34290.
* L-Phenylalanine => 2-Phenylacetamide. L-Phenylalanine + Oxygen <=> 2-Phenylacetamide + CO2 (R00698, EC 1.11.1.21). Catalysed by catalase-peroxidase: katG (R50073_41080).

The pathway described above: Phenylalanine metabolism - Maricurvus nonylphenolicus
KEGG pathway mny00360
Class: Metabolism > Amino acid metabolism
